Glyoxylate and dicarboxylate metabolism in Hymenobacter norwichensis DSM 15439
Subsystem of EMBL GEMs Hymenobacter norwichensis DSM 15439, a genome-scale metabolic model of Hymenobacter norwichensis DSM 15439. It holds 4 reactions and 5 genes.
The model file names no subsystems; reactions are grouped by the subsystem or pathway that their identifiers have in BiGG, VMH, KEGG or MetaCyc, so a group may be only a fragment of its pathway.

reaction | equation | compartment | EC | gene rule | PMID
Formate Dehydrogenase (ferrocytochrome c6) (periplasm) | Formate [cytosol] + 2 Ferricytochrome c6 [periplasm] → CO2 [cytosol] + H+ [cytosol] + 2 Ferrocytochrome c6 [periplasm] | several | - | WP_022821616.1 | -
Glycolate oxidase | Glycolate + O2 → Glyoxylate + Hydrogen peroxide | cytosol | 1.1.3.15 | WP_022824019.1 | -
Glyoxylate oxidase | Glyoxylate + H2O + Nicotinamide adenine dinucleotide → 2 H+ + Nicotinamide adenine dinucleotide - reduced + Oxalate | cytosol | - | WP_022821784.1 or WP_022824152.1 | -
Glycine oxidase | Glycine + H2O + O2 → Glyoxylate + Hydrogen peroxide + Ammonium | cytosol | 1.4.3.19, 1.4.3.3 | WP_022824446.1 | -

Genes: WP_022821616.1, WP_022821784.1, WP_022824152.1, WP_022824019.1, WP_022824446.1